Alanine and Aspartate Metabolism in Vibrio vulnificus CECT 4999
Subsystem of EMBL GEMs Vibrio vulnificus CECT 4999, a genome-scale metabolic model of Vibrio vulnificus CECT 4999. It holds 10 reactions and 15 genes.
The model file names no subsystems; reactions are grouped by the subsystem or pathway that their identifiers have in BiGG, VMH, KEGG or MetaCyc, so a group may be only a fragment of its pathway.

- L-Alanine <=> D-Alanine in the cytosol. Alanine racemase (EC 5.1.1.1), encoded by WP_039446945.1 or WP_039449676.1.
- D-Alanine + FAD + H2O => FADH2 + Ammonium + Pyruvate in the cytosol. D-Amino acid dehydrogenase (EC 1.4.99.1), encoded by WP_039451878.1.
- 2-Oxoglutarate + L-Alanine <=> L-Glutamate + Pyruvate in the cytosol. L-alanine transaminase (EC 2.6.1.2), encoded by WP_017420942.1 or WP_039447570.1 or WP_080729651.1.
- 2-Oxoglutarate + L-Aspartate <=> L-Glutamate + Oxaloacetate in the cytosol. Aspartate transaminase (EC 2.6.1.1), encoded by WP_039446664.1 or WP_039447565.1 or WP_039539784.1.
- L-Alanine + Oxaloacetate <=> L-Aspartate + Pyruvate in the cytosol. E L-alanine-alpha-keto acid aminotransferase (EC 2.6.1.12), encoded by WP_039449554.1.
- L-Aspartate + ATP + L-Glutamine + H2O => AMP + L-Asparagine + L-Glutamate + H+ + Diphosphate in the cytosol. Asparagine synthase (glutamine-hydrolysing) (EC 6.3.5.4), encoded by WP_017421030.1.
- L-Asparagine + H2O => L-Aspartate + Ammonium in the cytosol. L-asparaginase (EC 3.5.1.38), encoded by WP_017428836.1 or WP_038969031.1.
- L-Aspartate => Fumarate + Ammonium in the cytosol. L-aspartase (EC 4.3.1.1), encoded by WP_017789706.1.
- 4-Phospho-L-aspartate + H+ + NADPH => L-Aspartate 4-semialdehyde + NADP+ + Phosphate in the cytosol. Aspartate semialdehyde dehydrogenase  irreversible (EC 1.2.1.11), encoded by WP_026050792.1.
- L-Asparagine + H2O => L-Aspartate + Ammonium in the periplasm. L-asparaginase (EC 3.5.1.38), encoded by WP_017428836.1.

Genes: WP_039446945.1, WP_039449676.1, WP_017420942.1, WP_039447570.1, WP_080729651.1, WP_026050792.1, WP_017428836.1, WP_038969031.1, WP_017421030.1, WP_017789706.1, WP_039446664.1, WP_039447565.1, WP_039539784.1, WP_039449554.1, WP_039451878.1